A KEGG organism pathway
Organism: Corynebacterium pseudodiphtheriticum (Prokaryotes > Bacteria > Actinomycetota > Corynebacterium)
The steps and any description are KEGG's general ones. This genome's genes are matched to them by orthology.
Only part of this genome's gene assignments is listed here.

Reaction sequence 1 (genes listed for only part of it)
1. Triacylglycerol => 1,2-Diacyl-sn-glycerol. Triacylglycerol + H2O <=> 1,2-Diacyl-sn-glycerol + Fatty acid (R02250, EC 3.1.1.3). Catalysed by triacylglycerol lipase: L9H27_00280.
2. 1,2-Diacyl-sn-glycerol => 1-Acylglycerol. 1,2-Diacyl-sn-glycerol + H2O <=> 1-Acylglycerol + Fatty acid (R02687, EC 3.1.1.3). Catalysed by triacylglycerol lipase: L9H27_00280.
3. 1-Acylglycerol => Glycerol. Reaction R01351.

Further reactions
- 1-Acyl-sn-glycerol 3-phosphate => Phosphatidate. Phosphatidate + CoA <=> 1-Acyl-sn-glycerol 3-phosphate + Acyl-CoA (R02241, EC 2.3.1.51). Catalysed by 1-acyl-sn-glycerol-3-phosphate acyltransferase: L9H27_07210.
- 1,2-Diacyl-sn-glycerol => Triacylglycerol. Triacylglycerol + CoA <=> 1,2-Diacyl-sn-glycerol + Acyl-CoA (R02251, EC 2.3.1.20). Catalysed by diacylglycerol O-acyltransferase / trehalose O-mycolyltransferase / mycolyltransferase Ag85: L9H27_09720.
- sn-Glycerol 3-phosphate => Glycerol. sn-Glycerol 3-phosphate + H2O <=> Glycerol + Orthophosphate (R00841, EC 3.1.3.21). Catalysed by glycerol-1-phosphatase: L9H27_05040.
- Glycerol => sn-Glycerol 3-phosphate. ATP + Glycerol <=> ADP + sn-Glycerol 3-phosphate (R00847, EC 2.7.1.30). Catalysed by glycerol kinase: glpK (L9H27_09750).
- D-Glycerate => 2-Phospho-D-glycerate. D-Glycerate + ATP <=> 2-Phospho-D-glycerate + ADP (R08572, EC 2.7.1.165). Catalysed by glycerate 2-kinase: L9H27_06645.

This pathway is Glycerolipid metabolism - Corynebacterium pseudodiphtheriticum.
KEGG pathway cpsp00561
Class: Metabolism > Lipid metabolism
